D-alanine biosynthesis in Desulfosarcina alkanivorans

Class: Amino-acid biosynthesis. Proteins placed by automatic annotation (unreviewed entries).

Sub-pathway: D-alanine from L-alanine
Step 1 of 1: alanine racemase (EC 5.1.1.1). Genes: alr1 (DSCA_60410, A0A5K7YY95)
  L-alanine = D-alanine [RHEA:20249]
